A KEGG organism pathway
Organism: Bacillus pacificus (Prokaryotes > Bacteria > Bacilli > Bacillus)
Projected from a reference pathway through KEGG orthologs, so not all of it need apply to this organism.
Only part of this genome's gene assignments is listed here.

Interactions and regulation (reference wiring, genes placed by orthology)
* ptsP activates ptsH by phosphorylation.
* ptsH activates nagE, LMD38_21855 [scrA]/LMD38_27995 [scrA], treP, the complex of celB/LMD38_14580 [celB] + LMD38_00820 [celA] group (LMD38_00820 [celA], LMD38_00845 [celA], LMD38_14585 [celA], LMD38_22010 [celA]) + LMD38_00830 [celC]/LMD38_00855 [celC]/LMD38_22015 [celC], LMD38_12390 [ulaB], ptsG and LMD38_00565 [manP] by phosphorylation.
* ptsG is linked to D-Glucose 6-phosphate (relation type not given).
* nagE is linked to N-Acetyl-D-glucosamine 6-phosphate (relation type not given).
* LMD38_21855 [scrA]/LMD38_27995 [scrA] is linked to Sucrose 6-phosphate (relation type not given).
* treP is linked to alpha,alpha'-Trehalose 6-phosphate (relation type not given).
* LMD38_00565 [manP] activates D-Mannose 6-phosphate by phosphorylation.
* LMD38_12390 [ulaB] is linked to L-Ascorbate 6-phosphate (relation type not given).
* The complex of celB/LMD38_14580 [celB] + LMD38_00820 [celA] group + LMD38_00830 [celC]/LMD38_00855 [celC]/LMD38_22015 [celC] is linked to N,N'-Diacetylchitobiose 6'-phosphate/6-Phospho-beta-D-glucosyl-(1,4)-D-glucose (relation type not given).
* ptsH activates LMD38_08550 [fruA] by phosphorylation.
* pfkB is linked to beta-D-Fructose 1,6-bisphosphate (relation type not given).
* N-Acetyl-D-glucosamine is linked to nagE (relation type not given).
* D-Glucose/D-Glucoside is linked to ptsG (relation type not given).
* Sucrose is linked to LMD38_21855 [scrA]/LMD38_27995 [scrA] (relation type not given).
* alpha,alpha-Trehalose is linked to treP (relation type not given).
* D-Mannose activates LMD38_00565 [manP] by phosphorylation.
* Ascorbate is linked to LMD38_12390 [ulaB] (relation type not given).
* Cellobiose/Chitobiose is linked to the complex of celB/LMD38_14580 [celB] + LMD38_00820 [celA] group + LMD38_00830 [celC]/LMD38_00855 [celC]/LMD38_22015 [celC] (relation type not given).

Genes
* pfkB (LMD38_08545): 1-phosphofructokinase [K00882; EC 2.7.1.56]
* LMD38_00830: PTS lactose/cellobiose transporter subunit IIA [K02759; EC 2.7.1.196, 2.7.1.205]
* LMD38_00855: PTS lactose/cellobiose transporter subunit IIA [K02759; EC 2.7.1.196, 2.7.1.205]
* LMD38_22015: PTS lactose/cellobiose transporter subunit IIA [K02759; EC 2.7.1.196, 2.7.1.205]
* LMD38_00820: PTS sugar transporter subunit IIB [K02760; EC 2.7.1.196, 2.7.1.205]
* LMD38_00845: PTS sugar transporter subunit IIB [K02760; EC 2.7.1.196, 2.7.1.205]
* LMD38_14585: PTS sugar transporter subunit IIB [K02760; EC 2.7.1.196, 2.7.1.205]
* LMD38_22010: PTS sugar transporter subunit IIB [K02760; EC 2.7.1.196, 2.7.1.205]
* celB (LMD38_00825): PTS cellobiose transporter subunit IIC [K02761]
* celB (LMD38_00850): PTS cellobiose transporter subunit IIC [K02761]
* LMD38_14580: PTS sugar transporter subunit IIC [K02761]
* LMD38_08550: fructose-specific PTS transporter subunit EIIC [K02770; EC 2.7.1.202]
* ptsH (LMD38_06840): phosphocarrier protein HPr [K02784]
* nagE (LMD38_23645): N-acetylglucosamine-specific PTS transporter subunit IIBC [K02804; EC 2.7.1.193]
* LMD38_21855: PTS transporter subunit EIIC [K02810; EC 2.7.1.211]
* LMD38_27995: sucrose-specific PTS transporter subunit IIBC [K02810; EC 2.7.1.211]
* treP (LMD38_22910): PTS system trehalose-specific EIIBC component [K02819; EC 2.7.1.201]
* LMD38_12390: PTS sugar transporter subunit IIB [K02822; EC 2.7.1.194]
* ptsP (LMD38_06845): phosphoenolpyruvate--protein phosphotransferase [K08483; EC 2.7.3.9]
* LMD38_23995: PTS transporter subunit IIBC [K20108; EC 2.7.1.208]
* ptsG (LMD38_06835): PTS glucose transporter subunit IIABC [K20118; EC 2.7.1.199]
* LMD38_00565: PTS fructose transporter subunit IIABC [K25814; EC 2.7.1.191]

The pathway described above: Phosphotransferase system (PTS) - Bacillus pacificus
KEGG pathway bpac02060
Class: Environmental Information Processing > Membrane transport
